Fatty acid beta-oxidation in Hebeloma cylindrosporum

Class: Lipid metabolism. Proteins placed by automatic annotation (unreviewed entries).

Member: beta-ketoacyl-[acyl-carrier-protein] synthase I (EC 2.3.1.41); 3-oxoacyl-[acyl-carrier-protein] reductase (EC 1.1.1.100). Genes: M413DRAFT_449365 (A0A0C3BXM7)
  a fatty acyl-[ACP] + malonyl-[ACP] + H(+) = a 3-oxoacyl-[ACP] + holo-[ACP] + CO2 [RHEA:22836]
  a (3R)-hydroxyacyl-[ACP] + NADP(+) = a 3-oxoacyl-[ACP] + NADPH + H(+) [RHEA:17397]
Other members. Genes: M413DRAFT_74440 (A0A0C3BSW9), M413DRAFT_448432 (A0A0C3C224)
